Fatty acid beta-oxidation in Marinobacterium stanieri

Class: Lipid metabolism. Proteins placed by automatic annotation (unreviewed entries).

Member: acetyl-CoA C-acyltransferase (EC 2.3.1.16). Genes: fadA (SAMN05421647_10379, A0A1N6R2Y0)
  an acyl-CoA + acetyl-CoA = a 3-oxoacyl-CoA + CoA [RHEA:21564]
Member: 3-hydroxyacyl-CoA dehydrogenase (EC 1.1.1.35). Genes: SAMN05421647_10380 (A0A1N6R2M2), SAMN05421647_10394 (A0A1N6R3I0), SAMN05421647_106167 (A0A1N6U2L7)
  a (3S)-3-hydroxyacyl-CoA + NAD(+) = a 3-oxoacyl-CoA + NADH + H(+) [RHEA:22432]
